One subsystem of EMBL GEMs Thiolapillus brandeum Hiromi 1, a genome-scale metabolic model of Thiolapillus brandeum Hiromi 1: 135 reactions and 119 genes.
The model file names no subsystems; reactions are grouped by the subsystem or pathway that their identifiers have in BiGG, VMH, KEGG or MetaCyc, so a group may be only a fragment of its pathway.

1. 4-amino-4-deoxychorismate synthase, EC 2.6.1.85
   Chorismate + L-Glutamine -> 4-amino-4-deoxychorismate + L-Glutamate  (cytosol)
   Genes: WP_041064157.1 and WP_041068462.1

2. 4-aminobenzoate synthase, EC 4.1.3.38
   4-amino-4-deoxychorismate -> 4-Aminobenzoate + H+ + Pyruvate  (cytosol)
   Genes: WP_052470275.1 or WP_082030647.1

3. Dihydropteroate synthase, EC 2.5.1.15
   4-Aminobenzoate + 6-hydroxymethyl-dihydropterin pyrophosphate -> Dihydropteroate + Diphosphate  (cytosol)
   Genes: WP_041067679.1

4. Dihydrofolate synthase, EC 6.3.2.17
   ATP + Dihydropteroate + L-Glutamate -> ADP + 7,8-Dihydrofolate + H+ + Phosphate  (cytosol)
   Genes: WP_041066803.1

5. Dihydrofolate reductase, EC 1.5.1.3
   7,8-Dihydrofolate + H+ + NADPH <-> NADP+ + 5,6,7,8-Tetrahydrofolate  (cytosol)
   Genes: WP_041064128.1

6. 1-deoxy-D-xylulose 5-phosphate synthase, EC 2.2.1.7
   Glyceraldehyde 3-phosphate + H+ + Pyruvate -> CO2 + 1-deoxy-D-xylulose 5-phosphate  (cytosol)
   Genes: WP_041065217.1

7. 1-deoxy-D-xylulose reductoisomerase, EC 1.1.1.267
   1-deoxy-D-xylulose 5-phosphate + H+ + NADPH -> 2-C-methyl-D-erythritol 4-phosphate + NADP+  (cytosol)
   Genes: WP_041066538.1

8. 2-C-methyl-D-erythritol 4-phosphate cytidylyltransferase, EC 2.7.7.60
   2-C-methyl-D-erythritol 4-phosphate + CTP + H+ -> 4-(cytidine 5'-diphospho)-2-C-methyl-D-erythritol + Diphosphate  (cytosol)
   Genes: WP_041067573.1

9. 4-(cytidine 5'-diphospho)-2-C-methyl-D-erythritol kinase, EC 2.7.1.148
   4-(cytidine 5'-diphospho)-2-C-methyl-D-erythritol + ATP -> 2-phospho-4-(cytidine 5'-diphospho)-2-C-methyl-D-erythritol + ADP + H+  (cytosol)
   Genes: WP_082030524.1

10. 2-C-methyl-D-erythritol 2,4-cyclodiphosphate synthase, EC 4.6.1.12
   2-phospho-4-(cytidine 5'-diphospho)-2-C-methyl-D-erythritol -> 2-C-methyl-D-erythritol 2,4-cyclodiphosphate + CMP  (cytosol)
   Genes: WP_041067995.1

11. 2C-methyl-D-erythritol 2,4 cyclodiphosphate dehydratase
   2-C-methyl-D-erythritol 2,4-cyclodiphosphate + NADH -> 1-hydroxy-2-methyl-2-(E)-butenyl 4-diphosphate + H2O + NAD+  (cytosol)
   Genes: WP_041066349.1

12. 1-hydroxy-2-methyl-2-(E)-butenyl 4-diphosphate reductase (dmpp), EC 1.17.1.2
   H+ + 1-hydroxy-2-methyl-2-(E)-butenyl 4-diphosphate + NADH -> Dimethylallyl diphosphate + H2O + NAD+  (cytosol)
   Genes: WP_041068325.1 or WP_041071154.1

13. Dimethylallyltranstransferase, EC 2.5.1.1
   Dimethylallyl diphosphate + Isopentenyl diphosphate -> Geranyl diphosphate + Diphosphate  (cytosol)
   Genes: WP_041066596.1

14. Geranyltranstransferase, EC 2.5.1.10
   Geranyl diphosphate + Isopentenyl diphosphate -> Farnesyl diphosphate + Diphosphate  (cytosol)
   Genes: WP_041066596.1

15. Octaprenyl pyrophosphate synthase, EC 2.5.1.90
   Farnesyl diphosphate + 5 Isopentenyl diphosphate -> All-trans-Octaprenyl diphosphate + 5 Diphosphate  (cytosol)
   Genes: WP_041066132.1

16. 1,4-dihydroxy-2-naphthoate octaprenyltransferase, EC 2.5.1.74
   1,4-Dihydroxy-2-naphthoate + H+ + All-trans-Octaprenyl diphosphate -> 2-Demethylmenaquinol 8 + CO2 + Diphosphate  (cytosol)
   Genes: WP_041065432.1

17. S-adenosylmethione:2-demthylmenaquinole methyltransferase (menaquinone 8), EC 2.1.1.163
   2-Demethylmenaquinol 8 + S-Adenosyl-L-methionine -> S-Adenosyl-L-homocysteine + H+ + Menaquinol 8  (cytosol)
   Genes: WP_041064817.1

18. Hydroxybenzoate octaprenyltransferase, EC 2.5.1.39
   4-Hydroxybenzoate + All-trans-Octaprenyl diphosphate -> 3-Octaprenyl-4-hydroxybenzoate + Diphosphate  (cytosol)
   Genes: WP_052469942.1

19. Octaprenyl-hydroxybenzoate decarboxylase, EC 4.1.1.98
   3-Octaprenyl-4-hydroxybenzoate + H+ -> 2-Octaprenylphenol + CO2  (cytosol)
   Genes: WP_041068967.1

20. 2-Octaprenylphenol hydroxylase
   2-Octaprenylphenol + 0.5 O2 -> 2-Octaprenyl-6-hydroxyphenol  (cytosol)
   Genes: WP_041064811.1

21. Undecaprenyl diphosphate synthase, EC 2.5.1, 2.5.1.31, 2.5.1.
   Farnesyl diphosphate + 8 Isopentenyl diphosphate -> 8 Diphosphate + Undecaprenyl diphosphate  (cytosol)
   Genes: WP_041066532.1

22. 1-hydroxy-2-methyl-2-(E)-butenyl 4-diphosphate reductase (ipdp), EC 1.17.1.2
   H+ + 1-hydroxy-2-methyl-2-(E)-butenyl 4-diphosphate + NADH -> H2O + Isopentenyl diphosphate + NAD+  (cytosol)
   Genes: WP_041068325.1 or WP_041071154.1

23. Pyridoxine 5'-phosphate synthase
   1-deoxy-D-xylulose 5-phosphate + NAD+ + O-Phospho-4-hydroxy-L-threonine -> CO2 + H+ + 2 H2O + NADH + Pyridoxine 5'-phosphate + Phosphate  (cytosol)
   Genes: WP_041066481.1 and WP_041069336.1

24. Pyridoxine 5'-phosphate oxidase, EC 1.4.3.5
   O2 + Pyridoxine 5'-phosphate -> Hydrogen peroxide + Pyridoxal 5'-phosphate  (cytosol)
   Genes: WP_041068303.1

25. D-alanine transaminase
   D-Alanine + Pyridoxal 5'-phosphate -> Pyridoxamine 5'-phosphate + Pyruvate  (cytosol)
   Genes: WP_041065828.1

26. Pyridoxamine 5'-phosphate oxidase, EC 1.4.3.5
   H2O + O2 + Pyridoxamine 5'-phosphate -> Hydrogen peroxide + Ammonium + Pyridoxal 5'-phosphate  (cytosol)
   Genes: WP_041068303.1

27. Alanine transaminase
   L-Alanine + Pyridoxal 5'-phosphate -> Pyridoxamine 5'-phosphate + Pyruvate  (cytosol)
   Genes: WP_041065828.1

28. Thiazole phosphate synthesis
   ATP + L-Cysteine + 1-deoxy-D-xylulose 5-phosphate + L-Tyrosine -> 4-Methyl-5-(2-phosphoethyl)-thiazole + L-Alanine + AMP + CO2 + H+ + H2O + Diphosphate + 4-Hydroxy-benzyl alcohol  (cytosol)
   Genes: WP_041065852.1 or WP_041068675.1

29. Thiamine-phosphate diphosphorylase, EC 2.5.1.3
   2-Methyl-4-amino-5-hydroxymethylpyrimidine diphosphate + 4-Methyl-5-(2-phosphoethyl)-thiazole + H+ -> Diphosphate + Thiamin monophosphate  (cytosol)
   Genes: WP_041064491.1

30. Thiamine-phosphate kinase, EC 2.7.4.16
   ATP + Thiamin monophosphate -> ADP + Thiamine diphosphate  (cytosol)
   Genes: WP_041065852.1

31. Thiamin pyrophosphatase, EC 3.6.1.15
   H2O + Thiamine diphosphate -> H+ + Phosphate + Thiamin monophosphate  (cytosol)
   Genes: WP_041067640.1

32. Thiazole phosphate synthesis
   ATP + Dehydroglycine + 1-deoxy-D-xylulose 5-phosphate + H+ + IscS with bound sulfur + NADPH -> 4-Methyl-5-(2-phosphoethyl)-thiazole + AMP + CO2 + 2 H2O + IscS sulfur acceptor protein + NADP+ + Diphosphate  (cytosol)

33. ISC Cysteine desulfuration
   L-Cysteine + IscS sulfur acceptor protein -> L-Alanine + IscS with bound sulfur  (cytosol)
   Genes: WP_041066365.1

34. ISC [2Fe-2S] regeneration
   [2Fe-1S] desulfurated iron-sulfur cluster + IscS with bound sulfur + IscU scaffold protein -> 4 H+ + IscS sulfur acceptor protein + IscU with bound [2Fe-2S] cluster  (cytosol)
   Genes: WP_041066365.1 and WP_041066368.1

35. ISC [2Fe-2S] Synthesis II
   FADH2 + 2 Fe2+ + 2 IscS with bound sulfur + IscU with bound [2Fe-2S] cluster -> FAD + 6 H+ + 2 IscS sulfur acceptor protein + IscU with two bound [2Fe-2S] clusters  (cytosol)

36. ISC [4Fe-4S] Reduction
   FADH2 + 2 H+ + IscU with two bound [2Fe-2S] clusters -> FAD + IscU with bound [4Fe-4S] cluster  (cytosol)
   Genes: WP_041066368.1

37. ISC [4Fe-4S] Transfer
   4 H+ + IscU with bound [4Fe-4S] cluster -> [4Fe-4S] iron-sulfur cluster + IscU scaffold protein  (cytosol)
   Genes: WP_041066368.1 and WP_041066370.1

38. Lipoate synthase
   [4Fe-4S] iron-sulfur cluster + 2 S-Adenosyl-L-methionine + H+ + NAD+ + Octanoate (protein bound) -> [2Fe-2S] iron-sulfur cluster + 2 5'-Deoxyadenosine + 2 Fe2+ + Lipoate (protein bound) + 2 L-Methionine + NADH  (cytosol)
   Genes: WP_041064603.1

39. Biotin synthase
   [2Fe-2S] iron-sulfur cluster + S-Adenosyl-L-methionine + Dethiobiotin -> [2Fe-1S] desulfurated iron-sulfur cluster + Biotin + 5'-Deoxyadenosine + H+ + L-Methionine  (cytosol)
   Genes: WP_041070949.1

40. Biotin synthase, EC 2.8.1.6
   Dethiobiotin + 2 Sulfur <-> Biotin + Hydrogen sulfide  (cytosol)

41. 5'-deoxyadenosine nuclosidase
   5'-Deoxyadenosine + H2O -> 5'-deoxyribose + Adenine  (cytosol)

42. Ferrochelatase, EC 4.99.1.1
   Fe2+ + Protoporphyrin -> 2 H+ + Protoheme  (cytosol)
   Genes: WP_041067971.1

43. Sirohydrochlorin ferrochelatase, EC 4.99.1.4
   Fe2+ + Sirohydrochlorin -> 3 H+ + Siroheme  (cytosol)
   Genes: WP_041068855.1

44. ISC [2Fe-2S] Transfer
   4 H+ + IscU with bound [2Fe-2S] cluster -> [2Fe-2S] iron-sulfur cluster + IscU scaffold protein  (cytosol)
   Genes: WP_041066368.1 and WP_041066370.1

45. MoaD sulfuration (nadh, assumed)
   IscS with bound sulfur + MoaD Protein with bound AMP + NADH -> AMP + IscS sulfur acceptor protein + MoaD Protein with thiocarboxylate + NAD+  (cytosol)
   Genes: WP_041064314.1 and WP_041066365.1

46. Molybdopterin synthase
   Cyclic pyranopterin monophosphate + Cu2+ + 2 MoaD Protein with thiocarboxylate -> 5 H+ + 2 MoaD Protein with carboxylate + Molybdopterin  (cytosol)
   Genes: WP_041064314.1 and WP_041069616.1

47. Molybdopterin synthase sulfurylase
   ATP + H+ + MoaD Protein with carboxylate -> MoaD Protein with bound AMP + Diphosphate  (cytosol)
   Genes: WP_041064632.1 or WP_041067745.1

48. Molybdopterin adenylyltransferase, EC 2.7.7.75
   ATP + H+ + Molybdopterin -> Adenylated molybdopterin + Diphosphate  (cytosol)
   Genes: WP_041064320.1

49. Bis-molybdenum cofactor synthase
   Molybdenum cofactor + Adenylated molybdopterin -> AMP + Bis-molybdenum cofactor + Cu2+  (cytosol)
   Genes: WP_041064317.1

50. Bis-molybdopterin guanine dinucleotide synthase (single GDP)
   Bis-molybdenum cofactor + GTP + H+ -> Bis-molybdopterin mono-guanine dinucleotide + Diphosphate  (cytosol)

51. Bis-molybdopterin guanine dinucleotide synthase
   Bis-molybdopterin mono-guanine dinucleotide + GTP + H+ -> Bis-molybdopterin guanine dinucleotide + Diphosphate  (cytosol)

52. Molybdenum cofactor synthase
   2 H+ + Molybdate + Adenylated molybdopterin -> AMP + Cu2+ + H2O + Molybdenum cofactor  (cytosol)
   Genes: WP_041064317.1

53. Gamma-glutamylcysteine synthetase, EC 6.3.2.2
   ATP + L-Cysteine + L-Glutamate -> ADP + Gamma-L-Glutamyl-L-cysteine + H+ + Phosphate  (cytosol)
   Genes: WP_041068522.1

54. Glutathione synthetase, EC 6.3.2.3
   ATP + Gamma-L-Glutamyl-L-cysteine + Glycine -> ADP + Reduced glutathione + H+ + Phosphate  (cytosol)
   Genes: WP_041069207.1

55. Formaldehyde glutathione ligase (spontaneous), EC 4.4.1.22
   Formaldehyde + Reduced glutathione <-> Hydroxymethylglutathione  (cytosol)
   Genes: none (spontaneous)

56. Formaldehyde dehydrogenase, EC 1.1.1, 1.1.1.284
   Hydroxymethylglutathione + NAD+ <-> S-Formylglutathione + H+ + NADH  (cytosol)
   Genes: WP_041064516.1

57. S-Formylglutathione hydralase, EC 3.1.2.12
   S-Formylglutathione + H2O -> Formate + Reduced glutathione + H+  (cytosol)
   Genes: WP_041064519.1

58. Glutathione oxidoreductase, EC 1.8.1.7
   Oxidized glutathione + H+ + NADPH <-> 2 Reduced glutathione + NADP+  (cytosol)
   Genes: WP_052469744.1

59. Glutamyl-tRNA synthetase, EC 6.1.1.24
   ATP + L-Glutamate + TRNA (Glu) -> AMP + L-Glutamyl-tRNA(Glu) + Diphosphate  (cytosol)
   Genes: WP_041067451.1 or WP_052470026.1

60. Glutamyl-tRNA reductase, EC 1.2.1.70
   L-Glutamyl-tRNA(Glu) + H+ + NADPH -> L-Glutamate 1-semialdehyde + NADP+ + TRNA (Glu)  (cytosol)
   Genes: WP_041064641.1

61. Glutamate-1-semialdehyde aminotransferase, EC 5.4.3.8
   L-Glutamate 1-semialdehyde <-> 5-Amino-4-oxopentanoate  (cytosol)
   Genes: WP_041064488.1

62. Porphobilinogen synthase, EC 4.2.1.24
   2 5-Amino-4-oxopentanoate -> H+ + 2 H2O + Porphobilinogen  (cytosol)
   Genes: WP_041069024.1

63. Hydroxymethylbilane synthase, EC 4.3.1.8
   H2O + 4 Porphobilinogen -> Hydroxymethylbilane + 4 Ammonium  (cytosol)
   Genes: WP_041069861.1

64. Uroporphyrinogen-III synthase, EC 4.2.1.75
   Hydroxymethylbilane -> H2O + Uroporphyrinogen III  (cytosol)
   Genes: WP_041064214.1

65. Uroporphyrinogen methyltransferase, EC 2.1.1.107
   2 S-Adenosyl-L-methionine + Uroporphyrinogen III -> 2 S-Adenosyl-L-homocysteine + Dihydrosirohydrochlorin + H+  (cytosol)
   Genes: WP_041064216.1 or WP_041068855.1

66. Sirohydrochlorin dehydrogenase (NAD), EC 1.3.1.76
   Dihydrosirohydrochlorin + NAD+ -> H+ + NADH + Sirohydrochlorin  (cytosol)
   Genes: WP_041068855.1

67. Uroporphyrinogen decarboxylase (uroporphyrinogen III), EC 4.1.1.37
   4 H+ + Uroporphyrinogen III -> 4 CO2 + Coproporphyrinogen III  (cytosol)
   Genes: WP_041069421.1

68. Coproporphyrinogen oxidase (O2 required), EC 1.3.3.3
   Coproporphyrinogen III + 2 H+ + O2 -> 2 CO2 + 2 H2O + Protoporphyrinogen IX  (cytosol)
   Genes: WP_041064932.1

69. Protoporphyrinogen oxidase (aerobic), EC 1.3.3.4
   1.5 O2 + Protoporphyrinogen IX -> 3 H2O + Protoporphyrin  (cytosol)
   Genes: WP_041069388.1 or WP_082030520.1

70. Oxygen Independent coproporphyrinogen-III oxidase, EC 1.3.99.22
   2 S-Adenosyl-L-methionine + Coproporphyrinogen III -> 2 CO2 + 2 5'-Deoxyadenosine + 2 L-Methionine + Protoporphyrinogen IX  (cytosol)
   Genes: WP_041064377.1 or WP_041068824.1

71. O-Phospho-4-hydroxy-L-threonine:2-oxoglutarate aminotransferase, EC 2.6.1.52
   L-Glutamate + 2-Oxo-3-hydroxy-4-phosphobutanoate <-> 2-Oxoglutarate + O-Phospho-4-hydroxy-L-threonine  (cytosol)
   Genes: WP_041068347.1

72. S-adenosylmethione:2-demethylmenaquinone methyltransferase
   2-Demethylmenaquinone 8 + S-Adenosyl-L-methionine -> S-Adenosyl-L-homocysteine + H+ + Menaquinone 8  (cytosol)
   Genes: WP_041064817.1

73. L-aspartate oxidase
   L-Aspartate + Menaquinone 8 -> H+ + Iminoaspartate + Menaquinol 8  (cytosol)
   Genes: WP_052469914.1

74. Quinolinate synthase, EC 2.5.1.72
   Dihydroxyacetone phosphate + Iminoaspartate -> 2 H2O + Phosphate + Quinolinate  (cytosol)
   Genes: WP_041065451.1

75. Nicotinate-nucleotide diphosphorylase (carboxylating), EC 2.4.2.19
   2 H+ + 5-Phospho-alpha-D-ribose 1-diphosphate + Quinolinate -> CO2 + Nicotinate D-ribonucleotide + Diphosphate  (cytosol)
   Genes: WP_041066275.1

76. 4-amino-2-methyl-5-phosphomethylpyrimidine synthetase
   5-amino-1-(5-phospho-D-ribosyl)imidazole + H2O -> 4-Amino-2-methyl-5-phosphomethylpyrimidine + 2 Formate + 4 H+  (cytosol)
   Genes: WP_041069751.1

77. Phosphomethylpyrimidine kinase, EC 2.7.4.7
   4-Amino-2-methyl-5-phosphomethylpyrimidine + ATP -> 2-Methyl-4-amino-5-hydroxymethylpyrimidine diphosphate + ADP  (cytosol)
   Genes: WP_041064491.1 or WP_041064494.1

78. 2-Methyl-4-amino-5-hydroxymethylpyrimidine diphosphatase
   2-Methyl-4-amino-5-hydroxymethylpyrimidine diphosphate + H2O -> 4-Amino-2-methyl-5-phosphomethylpyrimidine + H+ + Phosphate  (cytosol)
   Genes: WP_041067640.1

79. 4-amino-2-methyl-5-phosphomethylpyrimidine synthetase
   5-amino-1-(5-phospho-D-ribosyl)imidazole + H2O + NAD+ -> 4-Amino-2-methyl-5-phosphomethylpyrimidine + 2 Formate + 3 H+ + NADH  (cytosol)
   Genes: WP_041069751.1

80. Aspartate 1-decarboxylase, EC 4.1.1.15
   L-Aspartate + H+ -> Beta-Alanine + CO2  (cytosol)
   Genes: WP_041067932.1

81. Pantothenate synthase, EC 6.3.2.1
   Beta-Alanine + ATP + (R)-Pantoate -> AMP + H+ + (R)-Pantothenate + Diphosphate  (cytosol)
   Genes: WP_041066742.1

82. Pantothenate kinase, EC 2.7.1.33
   ATP + (R)-Pantothenate -> D-4'-Phosphopantothenate + ADP + H+  (cytosol)
   Genes: WP_052470203.1

83. Phosphopantothenate-cysteine ligase, EC 6.3.2.5
   D-4'-Phosphopantothenate + CTP + L-Cysteine -> N-((R)-4-Phosphopantothenoyl)-L-cysteine + CMP + H+ + Diphosphate  (cytosol)
   Genes: WP_082030594.1

84. Phosphopantothenoylcysteine decarboxylase, EC 4.1.1.36
   N-((R)-4-Phosphopantothenoyl)-L-cysteine + H+ -> CO2 + Pantetheine 4'-phosphate  (cytosol)
   Genes: WP_082030594.1

85. Pantetheine-phosphate adenylyltransferase, EC 2.7.7.3
   ATP + H+ + Pantetheine 4'-phosphate -> Dephospho-CoA + Diphosphate  (cytosol)
   Genes: WP_041068213.1

86. Dephospho-CoA kinase, EC 2.7.1.24
   ATP + Dephospho-CoA -> ADP + CoA + H+  (cytosol)
   Genes: WP_041065297.1

87. L-aspartate oxidase
   L-Aspartate + Ubiquinone-8 -> H+ + Iminoaspartate + Ubiquinol-8  (cytosol)
   Genes: WP_052469914.1

88. L-aspartate oxidase, EC 1.5.99
   L-Aspartate + Fumarate -> H+ + Iminoaspartate + Succinate  (cytosol)
   Genes: WP_052469914.1

89. L-aspartate oxidase, EC 1.4.3.16
   L-Aspartate + O2 -> H+ + Hydrogen peroxide + Iminoaspartate  (cytosol)
   Genes: WP_052469914.1

90. Biotin synthase (ala-L producing)
   L-Cysteine + Dethiobiotin -> L-Alanine + Biotin + 2 H+  (cytosol)
   Genes: WP_041070949.1

91. Biotin synthase, EC 2.8.1.6
   S-Adenosyl-L-methionine + Dethiobiotin + Sulfur -> Biotin + 5'-Deoxyadenosine + H+ + L-Methionine  (cytosol)
   Genes: WP_041070949.1

92. Chorismate pyruvate lyase, EC 4.1.3.40
   Chorismate -> 4-Hydroxybenzoate + Pyruvate  (cytosol)
   Genes: WP_052470092.1

93. Cyclic pyranopterin monophosphate synthase, EC 4.1.99.18
   GTP + H2O -> Cyclic pyranopterin monophosphate + Diphosphate  (cytosol)
   Genes: (WP_041064249.1 and WP_041067711.1) or (WP_041064249.1 and WP_052470217.1)

94. 3,4-Dihydroxy-2-butanone-4-phosphate synthase, EC 4.1.99.12
   D-Ribulose 5-phosphate -> 3,4-dihydroxy-2-butanone 4-phosphate + Formate + H+  (cytosol)
   Genes: WP_041065843.1

95. Riboflavin synthase, EC 2.5.1.78
   4-(1-D-Ribitylamino)-5-aminouracil + 3,4-dihydroxy-2-butanone 4-phosphate -> 6,7-Dimethyl-8-(1-D-ribityl)lumazine + 2 H2O + Phosphate  (cytosol)
   Genes: WP_041065846.1

96. Riboflavin synthase, EC 2.5.1.9
   2 6,7-Dimethyl-8-(1-D-ribityl)lumazine -> 4-(1-D-Ribitylamino)-5-aminouracil + Riboflavin  (cytosol)
   Genes: WP_041065837.1

97. Riboflavin kinase, EC 2.7.1.26
   ATP + Riboflavin -> ADP + FMN + H+  (cytosol)
   Genes: WP_041066256.1

98. FMN adenylyltransferase, EC 2.7.7.2
   ATP + FMN + H+ -> FAD + Diphosphate  (cytosol)
   Genes: WP_041066256.1

99. FMN reductase, EC 1.5.1.42
   FMN + H+ + NADH -> Reduced FMN + NAD+  (cytosol)
   Genes: WP_041068845.1 or WP_041069285.1

100. FMN reductase, EC 1.5.1.39
   FMN + H+ + NADPH -> Reduced FMN + NADP+  (cytosol)
   Genes: WP_041069285.1

101. 1-Deoxy-D-xylulose kinase, EC 2.7.1
   ATP + 1-deoxy-D-xylulose -> ADP + 1-deoxy-D-xylulose 5-phosphate + H+  (cytosol)
   Genes: WP_041066580.1

102. Erythrose 4-phosphate dehydrogenase, EC 1.2.1.72
   D-Erythrose 4-phosphate + H2O + NAD+ <-> 4-Phospho-D-erythronate + 2 H+ + NADH  (cytosol)
   Genes: WP_041068135.1 or WP_041069174.1

103. Erythronate 4-phosphate (4per) dehydrogenase, EC 1.1.1.290
   4-Phospho-D-erythronate + NAD+ <-> H+ + NADH + 2-Oxo-3-hydroxy-4-phosphobutanoate  (cytosol)

104. FAD reductase, EC 1.5.1.45
   FAD + H+ + NADH -> FADH2 + NAD+  (cytosol)
   Genes: WP_041069285.1

105. Fe(III) reduction
   FADH2 + 2 Fe3+ -> FAD + 2 Fe2+ + 2 H+  (cytosol)
   Genes: WP_041069285.1

106. GDP diphosphokinase, EC 2.7.6.5
   ATP + GDP -> AMP + H+ + Guanosine 3',5'-bis(diphosphate)  (cytosol)
   Genes: WP_041066389.1 or WP_041068733.1 or WP_052470293.1

107. Guanosine-3',5'-bis(diphosphate) 3'-diphosphatase, EC 3.1.7.2
   H2O + Guanosine 3',5'-bis(diphosphate) -> GDP + Diphosphate  (cytosol)
   Genes: WP_052470293.1

108. GTP cyclohydrolase I, EC 3.5.4.16
   GTP + H2O -> 2-Amino-4-hydroxy-6-(erythro-1,2,3-trihydroxypropyl)dihydropteridine triphosphate + Formate + H+  (cytosol)
   Genes: WP_041066590.1 or WP_041066594.1 or WP_052470074.1

109. Dihydroneopterin triphosphate pyrophosphatase, EC 3.6.1.67
   2-Amino-4-hydroxy-6-(erythro-1,2,3-trihydroxypropyl)dihydropteridine triphosphate + H2O -> Dihydroneopterin monophosphate + H+ + Diphosphate  (cytosol)
   Genes: WP_041065288.1 or WP_041065490.1 or WP_041065752.1 or WP_041067600.1 or WP_041070659.1

110. Dihydroneopterin monophosphate dephosphorylase, EC 3.6.1.-
   Dihydroneopterin monophosphate + H2O -> Dihydroneopterin + Phosphate  (cytosol)
   Genes: WP_041065752.1 or WP_041067600.1 or WP_041070659.1

111. Dihydroneopterin aldolase reversible, EC 4.1.2.25
   Dihydroneopterin <-> 6-hydroxymethyl dihydropterin + Glycolaldehyde  (cytosol)
   Genes: WP_041068236.1

112. 6-hydroxymethyl-dihydropterin pyrophosphokinase, EC 2.7.6.3
   6-hydroxymethyl dihydropterin + ATP -> 6-hydroxymethyl-dihydropterin pyrophosphate + AMP + H+  (cytosol)
   Genes: WP_041066737.1

113. GTP cyclohydrolase II (25drapp), EC 3.5.4.25
   GTP + 3 H2O -> 2,5-Diamino-6-(ribosylamino)-4-(3H)-pyrimidinone 5'-phosphate + Formate + 2 H+ + Diphosphate  (cytosol)
   Genes: WP_041065843.1

114. Diaminohydroxyphosphoribosylaminopryrimidine deaminase (25drapp), EC 3.5.4.26
   2,5-Diamino-6-(ribosylamino)-4-(3H)-pyrimidinone 5'-phosphate + H+ + H2O -> 5-Amino-6-(5'-phosphoribosylamino)uracil + Ammonium  (cytosol)
   Genes: WP_082030802.1

115. 5-amino-6-(5-phosphoribosylamino)uracil reductase, EC 1.1.1.193
   5-Amino-6-(5'-phosphoribosylamino)uracil + H+ + NADPH -> 5-Amino-6-(5'-phosphoribitylamino)uracil + NADP+  (cytosol)
   Genes: WP_082030802.1

116. Pyrimidine phosphatase, EC 3.1.3.-
   5-Amino-6-(5'-phosphoribitylamino)uracil + H2O -> 4-(1-D-Ribitylamino)-5-aminouracil + Phosphate  (cytosol)

117. GTP diphosphokinase, EC 2.7.6.5
   ATP + GTP -> AMP + Guanosine 3'-diphosphate 5'-triphosphate + H+  (cytosol)
   Genes: WP_041066389.1 or WP_041068733.1

118. Guanosine 3'-diphosphate 5'-triphosphate 3'-diphosphatase, EC 3.1.7.2
   Guanosine 3'-diphosphate 5'-triphosphate + H2O -> GTP + Diphosphate  (cytosol)
   Genes: WP_052470293.1

119. Guanosine-5'-triphosphate,3'-diphosphate diphosphatase, EC 3.6.1.40
   Guanosine 3'-diphosphate 5'-triphosphate + H2O -> H+ + Phosphate + Guanosine 3',5'-bis(diphosphate)  (cytosol)
   Genes: WP_041067968.1

120. Hydroxymethylpyrimidine kinase (ATP), EC 2.7.1.49
   4-Amino-5-hydroxymethyl-2-methylpyrimidine + ATP -> 4-Amino-2-methyl-5-phosphomethylpyrimidine + ADP + H+  (cytosol)
   Genes: WP_041064491.1 or WP_041064494.1 or WP_052469872.1

121. Isochorismate synthase, EC 5.4.4.2
   Chorismate <-> Isochorismate  (cytosol)
   Genes: WP_052469837.1

122. Lipoyl(octanoyl) transferase
   H+ + Octanoyl-ACP (n-C8:0ACP) -> Acyl carrier protein + Octanoate (protein bound)  (cytosol)
   Genes: WP_041064606.1

123. 3-methyl-2-oxobutanoate hydroxymethyltransferase, EC 2.1.2.11
   3-Methyl-2-oxobutanoate + H2O + 5,10-Methylenetetrahydrofolate -> 2-Dehydropantoate + 5,6,7,8-Tetrahydrofolate  (cytosol)
   Genes: WP_041066739.1

124. 2-dehydropantoate 2-reductase, EC 1.1.1.169
   2-Dehydropantoate + H+ + NADPH -> NADP+ + (R)-Pantoate  (cytosol)
   Genes: WP_041066013.1

125. NAD diphosphatase, EC 3.6.1.9
   H2O + NAD+ -> AMP + 2 H+ + NMN  (cytosol)
   Genes: WP_041065860.1 or WP_041067965.1

126. Nicotinamide-nucleotide adenylyltransferase, EC 2.7.7.18
   ATP + H+ + NMN -> NAD+ + Diphosphate  (cytosol)
   Genes: WP_041067965.1 or WP_041069538.1

127. NAD kinase, EC 2.7.1.23
   ATP + NAD+ -> ADP + H+ + NADP+  (cytosol)
   Genes: WP_041070590.1

128. NAD synthase (nh3), EC 6.3.1.5
   ATP + Deamino-NAD+ + Ammonium -> AMP + H+ + NAD+ + Diphosphate  (cytosol)
   Genes: WP_041068715.1 or WP_041069053.1

129. Ribosylnicotinamide kinase, EC 2.7.1.22
   ATP + N Ribosylnicotinamide C11H15N2O5 -> ADP + H+ + NMN  (cytosol)

130. O-succinylbenzoate-CoA synthase, EC 4.2.1.113
   2-Succinyl-6-hydroxy-2,4-cyclohexadiene-1-carboxylate -> H2O + O-Succinylbenzoate  (cytosol)
   Genes: WP_052469835.1

131. O-succinylbenzoate-CoA ligase, EC 6.2.1.26
   ATP + CoA + O-Succinylbenzoate -> AMP + Diphosphate + O-Succinylbenzoyl-CoA  (cytosol)
   Genes: WP_052469834.1

132. 1,4-dihydroxy-2-napthoyl-CoA synthase
   H+ + O-Succinylbenzoyl-CoA -> 1,4-dihydroxy-2-napthoyl-CoA + H2O  (cytosol)
   Genes: WP_041065429.1

133. 1,4-dihydroxy-2-napthoyl-CoA thioesterase
   1,4-dihydroxy-2-napthoyl-CoA + H2O -> CoA + 1,4-Dihydroxy-2-naphthoate + H+  (cytosol)
   Genes: WP_041068496.1

134. Naphthoate synthase, EC 4.1.3.36
   O-Succinylbenzoyl-CoA -> CoA + 1,4-Dihydroxy-2-naphthoate  (cytosol)
   Genes: WP_041065429.1

135. Tyrosine lyase, EC 4.1.99.19
   S-Adenosyl-L-methionine + NADPH + L-Tyrosine -> P-Cresol + 5'-Deoxyadenosine + Dehydroglycine + H+ + L-Methionine + NADP+  (cytosol)
   Genes: WP_041065067.1

Genes: WP_041067640.1, WP_052470275.1, WP_082030647.1, WP_041064157.1, WP_041068462.1, WP_041065828.1, WP_041064817.1, WP_041069751.1, WP_082030802.1, WP_041067932.1, WP_052469914.1, WP_041064317.1, WP_041070949.1, WP_082030524.1, WP_052470092.1, WP_041064249.1, WP_041067711.1, WP_052470217.1, WP_041064932.1, WP_041064377.1, WP_041068824.1, WP_041065843.1, WP_041064128.1, WP_041066803.1, WP_041065432.1, WP_041065429.1, WP_041068496.1, WP_041068236.1, WP_041067679.1, WP_041066596.1, WP_041068325.1, WP_041071154.1, WP_041065752.1, WP_041067600.1, WP_041070659.1, WP_041065288.1, WP_041065490.1, WP_041065297.1, WP_041066013.1, WP_041066538.1, WP_041065217.1, WP_041066580.1, WP_041068135.1, WP_041069174.1, WP_041069285.1, WP_041064516.1, WP_041067971.1, WP_041066256.1, WP_041068845.1, WP_041064488.1, WP_041066389.1, WP_041068733.1, WP_052470293.1, WP_041068522.1, WP_041064641.1, WP_041067451.1, WP_052470026.1, WP_052469744.1, WP_041069207.1, WP_041066590.1, WP_041066594.1, WP_052470074.1, WP_041067968.1, WP_052469942.1, WP_041069861.1, WP_041064491.1, WP_041064494.1, WP_052469872.1, WP_041066737.1, WP_041066365.1, WP_041066368.1, WP_041066370.1, WP_052469837.1, WP_041064606.1, WP_041064603.1, WP_041066349.1, WP_041067995.1, WP_041067573.1, WP_041064314.1, WP_041066739.1, WP_041064320.1, WP_041069616.1, WP_041064632.1, WP_041067745.1, WP_041065860.1, WP_041067965.1, WP_041070590.1, WP_041068715.1, WP_041069053.1, WP_041069538.1, WP_041066275.1, WP_041066132.1, WP_041068347.1, WP_041068967.1, WP_041064811.1, WP_041066742.1, WP_041068303.1, WP_041066481.1, WP_041069336.1, WP_052470203.1, WP_041069024.1, WP_082030594.1, WP_041069388.1, WP_082030520.1, WP_041068213.1, WP_041065451.1, WP_041065846.1, WP_041065837.1, WP_041064519.1, WP_041068855.1, WP_052469834.1, WP_052469835.1, WP_041065852.1, WP_041068675.1, WP_041065067.1, WP_041066532.1, WP_041064216.1, WP_041064214.1, WP_041069421.1

Subsystem: Cofactor and Prosthetic Group Biosynthesis